Organism: candidate division MSBL1 archaeon SCGC-AAA259D14. Proteins placed by automatic annotation (unreviewed entries).

Sub-pathway: UDP-N-acetyl-alpha-D-glucosamine from N-acetyl-alpha-D-glucosamine 1-phosphate
Step 1 of 1: UDP-N-acetylglucosamine diphosphorylase (EC 2.7.7.23); glucosamine-1-phosphate N-acetyltransferase (EC 2.3.1.157). Genes: AKJ62_00525 (A0A133U8S9)
  N-acetyl-alpha-D-glucosamine 1-phosphate + UTP + H(+) = UDP-N-acetyl-alpha-D-glucosamine + diphosphate [RHEA:13509]
  alpha-D-glucosamine 1-phosphate + acetyl-CoA = N-acetyl-alpha-D-glucosamine 1-phosphate + CoA + H(+) [RHEA:13725]

Pathway: UDP-N-acetyl-alpha-D-glucosamine biosynthesis (nucleotide-sugar biosynthesis) in candidate division MSBL1 archaeon SCGC-AAA259D14.
